One subsystem of EMBL GEMs Pseudooceanicola batsensis HTCC2597, a genome-scale metabolic model of Pseudooceanicola batsensis HTCC2597: 69 reactions and 8 genes.
The model file names no subsystems; reactions are grouped by the subsystem or pathway that their identifiers have in BiGG, VMH, KEGG or MetaCyc, so a group may be only a fragment of its pathway.

- 2',3'-Cyclic AMP [extracellular space] <-> 2',3'-Cyclic AMP [periplasm]. 23cAMP transport via diffusion (extracellular to periplasm), no gene assigned.
- 2',3'-Cyclic CMP [extracellular space] <-> 2',3'-Cyclic CMP [periplasm]. 23cCMP transport via diffusion (extracellular to periplasm), no gene assigned.
- 2',3'-Cyclic GMP [extracellular space] <-> 2',3'-Cyclic GMP [periplasm]. 23cGMP transport via diffusion (extracellular to periplasm), no gene assigned.
- 2',3'-Cyclic UMP [extracellular space] <-> 2',3'-Cyclic UMP [periplasm]. 23cUMP transport via diffusion (extracellular to periplasm), no gene assigned.
- 3 Hydroxyphenylacetic acid [extracellular space] <-> 3 Hydroxyphenylacetic acid [periplasm]. 3 hydroxyphenylacetic acid transport via diffusion extracellular to periplasm, encoded by WP_009807081.1.
- L-alanine-D-glutamate-meso-2,6-diaminoheptanedioate [extracellular space] <-> L-alanine-D-glutamate-meso-2,6-diaminoheptanedioate [periplasm]. LalaDgluMdap (tripeptide) transport via diffusion (extracellular to periplasm), no gene assigned.
- L-alanine-D-glutamate-meso-2,6-diaminoheptanedioate-D-alanine [extracellular space] <-> L-alanine-D-glutamate-meso-2,6-diaminoheptanedioate-D-alanine [periplasm]. LalaDgluMdapDala (pentapeptide) transport via diffusion (extracellular to periplasm), no gene assigned.
- Acetate [extracellular space] <-> Acetate [periplasm]. Acetate transport via diffusion (extracellular to periplasm), encoded by WP_009805749.1 or WP_009806400.1.
- N-Acetyl-D-glucosamine(anhydrous)N-Acetylmuramic acid [extracellular space] <-> N-Acetyl-D-glucosamine(anhydrous)N-Acetylmuramic acid [periplasm]. GlcNAc-anhMurNAc transport via diffusion (extracellular to periplasm), no gene assigned.
- L-Asparagine [extracellular space] <-> L-Asparagine [periplasm]. L-asparagine transport via diffusion (extracellular to periplasm), no gene assigned.
- Arsenite [extracellular space] <-> Arsenite [periplasm]. Arsenite transport via diffusion (extracellular to periplasm), no gene assigned.
- Butyrate (n-C4:0) [extracellular space] <-> Butyrate (n-C4:0) [periplasm]. Butyrate transport via diffusion (extracellular to periplasm), encoded by WP_009805749.1 or WP_009806400.1.
- Calcium [extracellular space] <-> Calcium [periplasm]. Calcium (Ca+2) transport via diffusion (extracellular to periplasm) (EC 3.6.3.8), encoded by WP_009805749.1 or WP_009806400.1.
- Cadmium [extracellular space] <-> Cadmium [periplasm]. Cadmium (Cd+2) transport via diffusion (extracellular to periplasm), encoded by WP_009805749.1 or WP_009806400.1.
- Chloride [extracellular space] <-> Chloride [periplasm]. Chloride (Cl-1) transport via diffusion (extracellular to periplasm), encoded by WP_009805749.1 or WP_009806400.1.
- CO2 [extracellular space] <-> CO2 [periplasm]. CO2 transport via diffusion (extracellular to periplasm), encoded by WP_009805749.1 or WP_009806400.1.
- Co2+ [extracellular space] <-> Co2+ [periplasm]. Cobalt (Co+2) transport via diffusion (extracellular to periplasm), encoded by WP_009805749.1 or WP_009806400.1.
- Cu2+ [extracellular space] <-> Cu2+ [periplasm]. Copper (Cu+2) transport via diffusion (extracellular to periplasm), encoded by WP_009805749.1 or WP_009806400.1.
- Cu+ [extracellular space] <-> Cu+ [periplasm]. Copper (Cu+1) transport via diffusion (extracellular to periplasm), encoded by WP_009805749.1 or WP_009806400.1.
- D-Alanine [extracellular space] <-> D-Alanine [periplasm]. D-Alanine transport via diffusion (extracellular to periplasm), no gene assigned.
- D Arabinose [extracellular space] <-> D Arabinose [periplasm]. D-arabinose transport via diffusion (extracellular to periplasm), encoded by WP_009807081.1.
- Decanoate (n-C10:0) [extracellular space] <-> Decanoate (n-C10:0) [periplasm]. Decanoate transport via diffusion (extracellular to periplasm), no gene assigned.
- Ethanol [extracellular space] <-> Ethanol [periplasm]. Ethanol transport via diffusion (extracellular to periplasm), encoded by WP_009805749.1 or WP_009806400.1.
- Fe2+ [extracellular space] <-> Fe2+ [periplasm]. Iron (II) transport via diffusion (extracellular to periplasm), encoded by WP_009805749.1 or WP_009806400.1.
- Fe3+ [extracellular space] <-> Fe3+ [periplasm]. Iron (III) transport via diffusion (extracellular to periplasm), encoded by WP_009805749.1 or WP_009806400.1.
- Formate [extracellular space] <-> Formate [periplasm]. Formate transport via diffusion (extracellular to periplasm), encoded by WP_009805749.1 or WP_009806400.1.
- Sn-Glycero-3-phosphocholine [extracellular space] <-> Sn-Glycero-3-phosphocholine [periplasm]. Glycero-3-phosphocholine transport via diffusion (extracellular to periplasm), no gene assigned.
- D-Glucose [extracellular space] <-> D-Glucose [periplasm]. Glucose transport via diffusion (extracellular to periplasm), no gene assigned.
- D-Glucuronate [extracellular space] <-> D-Glucuronate [periplasm]. D-glucuronat transport via diffusion (extracellular to periplasm), encoded by WP_009805749.1 or WP_009806400.1.
- Glycerol 2-phosphate [extracellular space] <-> Glycerol 2-phosphate [periplasm]. Glycerol-2-phosphate transport via diffusion (extracellular to periplasm), no gene assigned.
- Glycerol [extracellular space] <-> Glycerol [periplasm]. Glycerol transport via diffusion (extracellular to periplasm), encoded by WP_009805749.1 or WP_009806400.1.
- Glycine [extracellular space] <-> Glycine [periplasm]. Glycine transport via diffusion (extracellular to periplasm), no gene assigned.
- Guanosine [extracellular space] <-> Guanosine [periplasm]. Guanosine transport via diffusion (extracellular to periplasm), no gene assigned.
- Reduced glutathione [extracellular space] <-> Reduced glutathione [periplasm]. Glutathione transport via diffusion (extracellular to periplasm), no gene assigned.
- H2O [extracellular space] <-> H2O [periplasm]. H2O transport via diffusion (extracellular to periplasm), encoded by WP_009804712.1 or WP_009805749.1 or WP_009806400.1 or WP_009806889.1 or WP_009806921.1 or WP_009807342.1 or WP_040609992.1 (can also be spontaneous).
- H2 [extracellular space] <-> H2 [periplasm]. Hydrogen transport via diffusion (extracellular to periplasm), encoded by WP_009805749.1 or WP_009806400.1.
- Hg2+ [extracellular space] <-> Hg2+ [periplasm]. Mercury (Hg+2) transport via diffusion (extracellular to periplasm), no gene assigned.
- L-Histidine [extracellular space] <-> L-Histidine [periplasm]. L-histidine transport via diffusion (extracellular to periplasm), no gene assigned.
- H+ [extracellular space] <-> H+ [periplasm]. Proton transport via diffusion (extracellular to periplasm), encoded by WP_009805749.1 or WP_009806400.1.
- Hypoxanthine [extracellular space] <-> Hypoxanthine [periplasm]. Hypoxanthine transport via diffusion (extracellular to periplasm), encoded by WP_009805749.1 or WP_009806400.1.
- L-Isoleucine [extracellular space] <-> L-Isoleucine [periplasm]. L-isoleucine transport via diffusion (extracellular to periplasm), encoded by WP_009805749.1 or WP_009806400.1.
- Isethionic acid [extracellular space] <-> Isethionic acid [periplasm]. Isethionate transport via diffusion (extracellular to periplasm), encoded by WP_009805749.1 or WP_009806400.1.
- Potassium [extracellular space] <-> Potassium [periplasm]. Potassium transport via diffusion (extracellular to periplasm), encoded by WP_009805749.1 or WP_009806400.1.
- L-Leucine [extracellular space] <-> L-Leucine [periplasm]. L-leucine transport via diffusion (extracellular to periplasm), encoded by WP_009805749.1 or WP_009806400.1.
- L-Lysine [extracellular space] <-> L-Lysine [periplasm]. L-lysine transport via diffusion (extracellular to periplasm), encoded by WP_009805749.1 or WP_009806400.1.
- Methanol [extracellular space] <-> Methanol [periplasm]. Methanol transport via diffusion (extracellular to periplasm), encoded by WP_009805749.1 or WP_009806400.1.
- L-Methionine [extracellular space] <-> L-Methionine [periplasm]. L-methionine transport via diffusion (extracellular to periplasm), no gene assigned.
- Magnesium [extracellular space] <-> Magnesium [periplasm]. Magnesium (Mg+2) transport via diffusion (extracellular to periplasm), encoded by WP_009805749.1 or WP_009806400.1.
- Mn2+ [extracellular space] <-> Mn2+ [periplasm]. Manganese (Mn+2) transport via diffusion (extracellular to periplasm), encoded by WP_009805749.1 or WP_009806400.1.
- Molybdate [extracellular space] <-> Molybdate [periplasm]. Molybdate transport via diffusion (extracellular to periplasm), encoded by WP_009805749.1 or WP_009806400.1.
- Sodium [extracellular space] <-> Sodium [periplasm]. Sodium transport via diffusion (extracellular to periplasm), encoded by WP_009805749.1 or WP_009806400.1.
- Ammonium [extracellular space] <-> Ammonium [periplasm]. Ammonia transport via diffusion (extracellular to periplasm), encoded by WP_009805749.1 or WP_009806400.1 (can also be spontaneous).
- Nickel [extracellular space] <-> Nickel [periplasm]. Nickel transport via diffusion (extracellular to periplasm), encoded by WP_009805749.1 or WP_009806400.1.
- Nitrite [extracellular space] <-> Nitrite [periplasm]. Nitrite transport via diffusion (extracellular to periplasm), encoded by WP_009805749.1 or WP_009806400.1.
- Nitrate [extracellular space] <-> Nitrate [periplasm]. Nitrate transport via diffusion (extracellular to periplasm), encoded by WP_009805749.1 or WP_009806400.1.
- Octanoate (n-C8:0) [extracellular space] <-> Octanoate (n-C8:0) [periplasm]. Octanoate transport via diffusion (extracellular to periplasm), no gene assigned.
- Phosphate [extracellular space] <-> Phosphate [periplasm]. Phosphate transport via diffusion (extracellular to periplasm), encoded by WP_009805749.1 or WP_009806400.1.
- Propionate (n-C3:0) [extracellular space] <-> Propionate (n-C3:0) [periplasm]. Propionate transport via diffusion, encoded by WP_009805749.1 or WP_009806400.1.
- L-Prolinylglycine [extracellular space] <-> L-Prolinylglycine [periplasm]. L-Prolinylglycine transport via diffusion (extracellular to periplasm), no gene assigned.
- L-Proline [extracellular space] <-> L-Proline [periplasm]. L-proline transport via diffusion (extracellular to periplasm), no gene assigned.
- Putrescine [extracellular space] <-> Putrescine [periplasm]. Putrescine transport via diffusion (extracellular to periplasm), no gene assigned.
- Pyruvate [extracellular space] <-> Pyruvate [periplasm]. Pyruvate transport via diffusion (extracellular to periplasm), encoded by WP_009805749.1 or WP_009806400.1.
- D-Ribose [extracellular space] <-> D-Ribose [periplasm]. Ribose transport via diffusion (extracellular to periplasm), no gene assigned.
- Sulfate [extracellular space] <-> Sulfate [periplasm]. Sulfate transport via diffusion (extracellular to periplasm), encoded by WP_009805749.1 or WP_009806400.1.
- Spermidine [extracellular space] <-> Spermidine [periplasm]. Spermidine transport via diffusion (extracellular to periplasm), no gene assigned.
- Taurine [extracellular space] <-> Taurine [periplasm]. Taurine transport via diffusion (extracellular to periplasm), encoded by WP_009805749.1 or WP_009806400.1.
- L-Threonine [extracellular space] <-> L-Threonine [periplasm]. L-threonine transport via diffusion (extracellular to periplasm), no gene assigned.
- L-Valine [extracellular space] <-> L-Valine [periplasm]. L-valine transport via diffusion (extracellular to periplasm), encoded by WP_009805749.1 or WP_009806400.1.
- Zinc [extracellular space] <-> Zinc [periplasm]. Zinc (Zn+2) transport via diffusion (extracellular to periplasm), encoded by WP_009805749.1 or WP_009806400.1.

Subsystem: Transport, Outer Membrane Porin